gluconeogenesis III in Chlorella ohadii
Subsystem of Chlorella Ohadii GEM (fayazsoleymani/c_ohadii_GEM), a genome-scale metabolic model of Chlorella ohadii. It holds 11 reactions and 27 genes.
The model file names no subsystems; reactions are grouped by the subsystem or pathway that their identifiers have in BiGG, VMH, KEGG or MetaCyc, so a group may be only a fragment of its pathway.

- ATP [mitochondrion] + hydrogencarbonate [mitochondrion] + pyruvate [mitochondrion] → pmet_PYRUVATE-CARBOXYLASE-RXN [0]. pyruvate carboxylase (EC 6.4.1.1), encoded by KAI7839092.1 or KAI7839093.1.
- NAD+ [cytoplasm] + phosphate [cytoplasm] + D-glyceraldehyde 3-phosphate [cytoplasm] → pmet_GAPOXNPHOSPHN-RXN [0]. glyceraldehyde-3-phosphate dehydrogenase;NAD-dependent glyceraldehyde-3-phosphate dehydrogenase;glyceraldehyde 3-phosphate dehydrogenase;NAD+-dependent glyceraldehyde-3-phosphate dehydrogenase (EC 1.2.1.12), encoded by KAI7835402.1 or KAI7839438.1 or KAI7837751.1 or KAI7835403.1.
- ATP + 3-phospho-D-glycerate → 3-phospho-D-glyceroyl phosphate + ADP in the chloroplast. phosphoglycerate kinase;3-phosphoglycerate kinase (EC 2.7.2.3), encoded by KAI7844575.1 or KAI7841103.1.
- D-glyceraldehyde 3-phosphate → glycerone phosphate in the chloroplast. triosephosphate isomerase;D-glyceraldehyde-3-phosphate aldose-ketose-isomerase;triose phosphate isomerase;triose-phosphate isomerase, encoded by KAI7837786.1 or KAI7844482.1 or KAI7844483.1.
- D-glyceraldehyde 3-phosphate + glycerone phosphate → beta-D-fructose 1,6-bisphosphate in the chloroplast. fructose-1,6-bisphosphate aldolase;D-fructose-1,6-bisphosphate D-glyceraldehyde-3-phosphate-lyase (glycerone-phosphate-forming);fructose bisphosphate aldolase;fructose-bisphosphate aldolase;D-fructose 1,6-bisphosphate aldolase (EC 4.1.2.13), encoded by KAI7840511.1 or KAI7838013.1 or KAI7844816.1 or KAI7838012.1 or KAI7840764.1.
- beta-D-fructose 1,6-bisphosphate [chloroplast] + H2O [chloroplast] → pmet_F16BDEPHOS-RXN [0]. fructose-1,6-bisphosphatase;fructose 1,6-bisphosphatase;fructose-1,6-biphosphate phosphatase (EC 3.1.3.11), encoded by KAI7838948.1 or (KAI7839213.1 and KAI7842573.1) or KAI7841302.1.
- D-glyceraldehyde 3-phosphate → glycerone phosphate in the cytoplasm. triosephosphate isomerase;D-glyceraldehyde-3-phosphate aldose-ketose-isomerase;triose phosphate isomerase;triose-phosphate isomerase_cytoplasm, encoded by KAI7844483.1 or KAI7844482.1.
- D-glyceraldehyde 3-phosphate → glycerone phosphate in the mitochondrion. triosephosphate isomerase;D-glyceraldehyde-3-phosphate aldose-ketose-isomerase;triose phosphate isomerase;triose-phosphate isomerase_mitochondrion, encoded by KAI7837786.1.
- (S)-malate [cytoplasm] + NAD+ [cytoplasm] → pmet_MALATE-DEH-RXN [0]. malate dehydrogenase;malate dehydrogenase (NAD-linked);malate dehydrogenase (NAD)_cytoplasm (EC 1.1.1.37), encoded by KAI7836927.1 or (KAI7836254.1 and KAI7845353.1) or KAI7845195.1.
- phosphoenolpyruvate + H2O → 2-phospho-D-glycerate in the cytoplasm. phosphoglycerate enolase;phosphopyruvate hydratase (EC 4.2.1.11), encoded by KAI7836164.1.
- D-glucopyranose-6-phosphate [cytoplasm] → pmet_PGLUCISOM-RXN [0]. glucose-6-phosphate isomerase;phosphoglucose isomerase;phosphohexose isomerase;glucose 6-phosphate isomerase;Glucose-6-phosphate isomerase (EC 5.3.1.9), encoded by KAI7835527.1 and KAI7837397.1. Closed in the default model.

Genes: KAI7839092.1, KAI7839093.1, KAI7835402.1, KAI7839438.1, KAI7837751.1, KAI7835403.1, KAI7844575.1, KAI7841103.1, KAI7837786.1, KAI7844482.1, KAI7844483.1, KAI7838948.1, KAI7839213.1, KAI7842573.1, KAI7841302.1, KAI7836927.1, KAI7836254.1, KAI7845353.1, KAI7845195.1, KAI7840511.1, KAI7838013.1, KAI7844816.1, KAI7838012.1, KAI7840764.1, KAI7836164.1, KAI7835527.1, KAI7837397.1